Pathway: Propanoate metabolism - Methylocystis rosea
KEGG pathway mros00640
Organism: Methylocystis rosea (Prokaryotes > Bacteria > Alphaproteobacteria > Methylocystis)
Genes are placed on KEGG's reference pathway by orthology. The organism may not use every step.
Class: Metabolism > Carbohydrate metabolism

Propanoyl-CoA metabolism, propanoyl-CoA => succinyl-CoA (module M00741, complete in this genome)
Step 1: Propanoyl-CoA => (S)-Methylmalonyl-CoA. ATP + Propanoyl-CoA + HCO3- <=> ADP + Orthophosphate + (S)-Methylmalonyl-CoA (R01859, EC 6.4.1.3). Catalysed by propionyl-CoA carboxylase alpha subunit: EHO51_03805; propionyl-CoA carboxylase beta subunit: EHO51_09880, EHO51_19130.
Step 2: (S)-Methylmalonyl-CoA <=> (R)-Methylmalonyl-CoA. (R)-Methylmalonyl-CoA <=> (S)-Methylmalonyl-CoA (R02765, EC 5.1.99.1). Catalysed by methylmalonyl-CoA/ethylmalonyl-CoA epimerase: mce (EHO51_12370).
Step 3: (R)-Methylmalonyl-CoA <=> Succinyl-CoA (R00833, EC 5.4.99.2). Catalysed by methylmalonyl-CoA mutase: EHO51_09780, EHO51_10705.

Further reactions
Propenoyl-CoA <=> 3-Hydroxypropionyl-CoA. 3-Hydroxypropionyl-CoA <=> Propenoyl-CoA + H2O (R03045, EC 4.2.1.17). Catalysed by enoyl-CoA hydratase: EHO51_05680; 3-hydroxyacyl-CoA dehydrogenase / enoyl-CoA hydratase / 3-hydroxybutyryl-CoA epimerase: EHO51_10640.
3-Oxopropanoate => Acetyl-CoA. 3-Oxopropanoate + CoA + NAD+ <=> Acetyl-CoA + CO2 + NADH + H+ (R00705, EC 1.2.1.18, 1.2.1.27). Catalysed by malonate-semialdehyde dehydrogenase (acetylating) / methylmalonate-semialdehyde dehydrogenase: EHO51_11120.
3-Oxopropanoate => Acetyl-CoA. 3-Oxopropanoate + CoA + NADP+ <=> Acetyl-CoA + CO2 + NADPH + H+ (R00706, EC 1.2.1.18). Catalysed by malonate-semialdehyde dehydrogenase (acetylating) / methylmalonate-semialdehyde dehydrogenase: EHO51_11120.
(Z)-But-2-ene-1,2,3-tricarboxylate <=> (2S,3R)-3-Hydroxybutane-1,2,3-tricarboxylate. (2S,3R)-3-Hydroxybutane-1,2,3-tricarboxylate <=> (Z)-But-2-ene-1,2,3-tricarboxylate + H2O (R04425, EC 4.2.1.99). Catalysed by aconitate hydratase A / 2-methylisocitrate dehydratase: acnA (EHO51_14770).
Propanoyl-CoA <=> Propionyladenylate. Propionyladenylate + CoA <=> AMP + Propanoyl-CoA (R00926, EC 6.2.1.1). Catalysed by acetyl-CoA synthetase: acs (EHO51_14450), acsA (EHO51_19065).
Propionyladenylate <=> Propanoate. ATP + Propanoate <=> Diphosphate + Propionyladenylate (R01354, EC 6.2.1.1). Catalysed by acetyl-CoA synthetase: acs, acsA.
Propanoyl phosphate <=> Propanoyl-CoA. Propanoyl-CoA + Orthophosphate <=> Propanoyl phosphate + CoA (R00921, EC 2.3.1.8). Catalysed by phosphate acetyltransferase: EHO51_02330.
Thiamin diphosphate + 2-Oxobutanoate => 2-(alpha-Hydroxypropyl)thiamine diphosphate. 2-Oxobutanoate + Thiamin diphosphate <=> 2-(alpha-Hydroxypropyl)thiamine diphosphate + CO2 (R10996, EC 1.2.4.4). Catalysed by 2-oxoisovalerate dehydrogenase E1 component subunit alpha: pdhA (EHO51_11160); 2-oxoisovalerate dehydrogenase E1 component subunit beta: EHO51_11155.
2-(alpha-Hydroxypropyl)thiamine diphosphate + Enzyme N6-(lipoyl)lysine <=> Enzyme N6-(S-propyldihydrolipoyl)lysine + Thiamin diphosphate (R10997, EC 1.2.4.4). Catalysed by 2-oxoisovalerate dehydrogenase E1 component subunit alpha: pdhA; 2-oxoisovalerate dehydrogenase E1 component subunit beta: EHO51_11155.
Enzyme N6-(S-propyldihydrolipoyl)lysine => Enzyme N6-(dihydrolipoyl)lysine + Propanoyl-CoA. Propanoyl-CoA + Enzyme N6-(dihydrolipoyl)lysine <=> CoA + Enzyme N6-(S-propyldihydrolipoyl)lysine (R10998, EC 2.3.1.168). Catalysed by 2-oxoisovalerate dehydrogenase E2 component (dihydrolipoyl transacylase): EHO51_11150.
Enzyme N6-(dihydrolipoyl)lysine => Enzyme N6-(lipoyl)lysine. Enzyme N6-(dihydrolipoyl)lysine + NAD+ <=> Enzyme N6-(lipoyl)lysine + NADH + H+ (R07618, EC 1.8.1.4). Catalysed by dihydrolipoyl dehydrogenase: EHO51_02715, lpdA (EHO51_10985).
Propanoate <=> Propanoyl-CoA. Acetyl-CoA + Propanoate <=> Acetate + Propanoyl-CoA (R00928, EC 2.8.3.1). Catalysed by propionate CoA-transferase: EHO51_14145.
Propanoate <=> Propanoyl phosphate. ATP + Propanoate <=> ADP + Propanoyl phosphate (R01353, EC 2.7.2.1). Catalysed by acetate kinase: EHO51_05920, EHO51_07345.
Propenoyl-CoA => Propanoyl-CoA. Propanoyl-CoA + NADP+ <=> Propenoyl-CoA + NADPH + H+ (R00919, EC 1.3.1.-). Catalysed by acrylyl-CoA reductase (NADPH): EHO51_14825.
Acetyl-CoA => Malonyl-CoA. ATP + Acetyl-CoA + HCO3- <=> ADP + Orthophosphate + Malonyl-CoA (R00742, EC 6.4.1.2). Catalysed by acetyl-CoA carboxylase, biotin carboxylase subunit: accC (EHO51_04270); acetyl-CoA carboxylase carboxyl transferase subunit alpha: EHO51_03240; acetyl-CoA carboxylase carboxyl transferase subunit beta: EHO51_11390; acetyl-CoA carboxylase biotin carboxyl carrier protein: accB (EHO51_04275).
(S)-Methylmalonate semialdehyde => Propanoyl-CoA. (S)-Methylmalonate semialdehyde + CoA + NAD+ <=> Propanoyl-CoA + CO2 + NADH + H+ (R00935, EC 1.2.1.27). Catalysed by malonate-semialdehyde dehydrogenase (acetylating) / methylmalonate-semialdehyde dehydrogenase: EHO51_11120.
Succinate <=> Succinyl-CoA. ATP + Succinate + CoA <=> ADP + Orthophosphate + Succinyl-CoA (R00405, EC 6.2.1.5). Catalysed by succinyl-CoA synthetase alpha subunit: sucD (EHO51_15295); succinyl-CoA synthetase beta subunit: EHO51_01750.
Hydroxyacetone => Propane-1,2-diol. Propane-1,2-diol + NAD+ <=> Hydroxyacetone + NADH + H+ (R10717, EC 1.1.1.6). Catalysed by glycerol dehydrogenase: EHO51_00290.
(S)-Lactaldehyde <=> Methylglyoxal. (S)-Lactaldehyde + NAD+ <=> Methylglyoxal + NADH + H+ (R10715, EC 1.1.1.6). Catalysed by glycerol dehydrogenase: EHO51_00290.
(S)-Lactate <=> Lactoyl-CoA. Lactoyl-CoA + Propanoate <=> (S)-Lactate + Propanoyl-CoA (R01449, EC 2.8.3.1). Catalysed by propionate CoA-transferase: EHO51_14145.

Modules complete in this genome
Propanoyl-CoA metabolism, propanoyl-CoA => succinyl-CoA (M00741)
